# Carbon fixation in photosynthetic organisms - Agreia sp. COWG
KEGG pathway agx00710
Organism: Agreia sp. COWG (Prokaryotes > Bacteria > Actinomycetota > Agreia)
Projected from a reference pathway through KEGG orthologs, so not all of it need apply to this organism.
Class: Metabolism > Energy metabolism

[Reductive pentose phosphate cycle (Calvin cycle) (module M00165, partly present)]
Step 1: CO2 + D-Ribulose 1,5-bisphosphate => 3-Phospho-D-glycerate. Reaction R00024. No gene is listed for this step.
Step 2: 3-Phospho-D-glycerate => 3-Phospho-D-glyceroyl phosphate. ATP + 3-Phospho-D-glycerate <=> ADP + 3-Phospho-D-glyceroyl phosphate (R01512, EC 2.7.2.3). Catalysed by phosphoglycerate kinase: pgk (AGREI_1535).
Step 3: 3-Phospho-D-glyceroyl phosphate => D-Glyceraldehyde 3-phosphate. D-Glyceraldehyde 3-phosphate + Orthophosphate + NAD+ <=> 3-Phospho-D-glyceroyl phosphate + NADH + H+ (R01061, EC 1.2.1.12). Catalysed by glyceraldehyde 3-phosphate dehydrogenase (phosphorylating): gapA (AGREI_1536).
Step 4: D-Glyceraldehyde 3-phosphate <=> Glycerone phosphate (R01015, EC 5.3.1.1). Catalysed by triosephosphate isomerase (TIM): tpiA (AGREI_1534).
Step 5: D-Glyceraldehyde 3-phosphate + Glycerone phosphate => D-Fructose 1,6-bisphosphate. D-Fructose 1,6-bisphosphate <=> Glycerone phosphate + D-Glyceraldehyde 3-phosphate (R01068, EC 4.1.2.13). Catalysed by fructose-bisphosphate aldolase, class II: fba (AGREI_2068), AGREI_2927.
Step 6: D-Fructose 1,6-bisphosphate => D-Fructose 6-phosphate. D-Fructose 1,6-bisphosphate + H2O <=> D-Fructose 6-phosphate + Orthophosphate (R00762, EC 3.1.3.11). Catalysed by fructose-1,6-bisphosphatase II: glpX (AGREI_2067), AGREI_2792.
Step 7: D-Fructose 6-phosphate + D-Glyceraldehyde 3-phosphate <=> D-Erythrose 4-phosphate + D-Xylulose 5-phosphate (R01067, EC 2.2.1.1). Catalysed by transketolase: tkt (AGREI_1527).
Step 8: D-Erythrose 4-phosphate + Glycerone phosphate => Sedoheptulose 1,7-bisphosphate. Sedoheptulose 1,7-bisphosphate <=> Glycerone phosphate + D-Erythrose 4-phosphate (R01829, EC 4.1.2.13). Catalysed by fructose-bisphosphate aldolase, class II: fba, AGREI_2927.
Step 9: From the product of step 7: D-Erythrose 4-phosphate + D-Fructose 6-phosphate => Sedoheptulose 7-phosphate + D-Glyceraldehyde 3-phosphate. Sedoheptulose 7-phosphate + D-Glyceraldehyde 3-phosphate <=> D-Erythrose 4-phosphate + D-Fructose 6-phosphate (R08575, EC 2.2.1.2). Catalysed by transaldolase: AGREI_0137, tal (AGREI_1528).
Step 10: From the product of step 8: Sedoheptulose 1,7-bisphosphate => Sedoheptulose 7-phosphate. Reaction R01845. No gene is listed for this step.
Step 11: Sedoheptulose 7-phosphate + D-Glyceraldehyde 3-phosphate <=> D-Ribose 5-phosphate + D-Xylulose 5-phosphate (R01641, EC 2.2.1.1). Catalysed by transketolase: tkt.
Step 12: D-Ribose 5-phosphate <=> D-Ribulose 5-phosphate (R01056, EC 5.3.1.6). Catalysed by ribose 5-phosphate isomerase B: rpiB (AGREI_1198).
Step 13: From the product of step 11: D-Xylulose 5-phosphate => D-Ribulose 5-phosphate. D-Ribulose 5-phosphate <=> D-Xylulose 5-phosphate (R01529, EC 5.1.3.1). Catalysed by ribulose-phosphate 3-epimerase: rpe (AGREI_1568).
Step 14: D-Ribulose 5-phosphate => D-Ribulose 1,5-bisphosphate. Reaction R01523. No gene is listed for this step.

[Further reactions]
* Phosphoenolpyruvate => Oxaloacetate. Orthophosphate + Oxaloacetate <=> H2O + Phosphoenolpyruvate + CO2 (R00345, EC 4.1.1.31). Catalysed by phosphoenolpyruvate carboxylase: ppc (AGREI_1915).
